Tetrahydrofolate biosynthesis in Chryseobacterium piscicola

Class: Cofactor biosynthesis. Proteins placed by automatic annotation (unreviewed entries).

Sub-pathway: 2-amino-4-hydroxy-6-hydroxymethyl-7,8-dihydropteridine diphosphate from 7,8-dihydroneopterin triphosphate
Step 3 of 4: dihydroneopterin aldolase (EC 4.1.2.25). Genes: B0A70_14705 (A0A1N7MKW8)
  7,8-dihydroneopterin = 6-hydroxymethyl-7,8-dihydropterin + glycolaldehyde [RHEA:10540]

Sub-pathway: 7,8-dihydrofolate from 2-amino-4-hydroxy-6-hydroxymethyl-7,8-dihydropteridine diphosphate and 4-aminobenzoate
Step 1 of 2: dihydropteroate synthase (EC 2.5.1.15). Genes: B0A70_09190 (A0A2S7KEI1)
  (7,8-dihydropterin-6-yl)methyl diphosphate + 4-aminobenzoate = 7,8-dihydropteroate + diphosphate [RHEA:19949]

Sub-pathway: 5,6,7,8-tetrahydrofolate from 7,8-dihydrofolate
Step 1 of 1: dihydrofolate reductase (EC 1.5.1.3). Genes: B0A70_06215 (A0A1N7P9U0)
  (6S)-5,6,7,8-tetrahydrofolate + NADP(+) = 7,8-dihydrofolate + NADPH + H(+) [RHEA:15009]

Not placed at a step:
Other members. Genes: B0A70_00715 (A0A1N7MAX3)
